MapMan bin: Protein modification > lipidation > Cys-linked S-acylation
Species: Erigeron canadensis
Database: MapMan bin assignment (PLAZA 5.0)
Identifier: 18.3.3
Parent bin: Protein modification > lipidation
Child terms with annotated genes: Protein modification > lipidation > Cys-linked S-acylation > protein S-acyltransferase (3)

Protein modification > lipidation > Cys-linked S-acylation > protein S-acyltransferase (3):
ECA236G2038, ECA236G0452, ECA240G2533
